Organism: Elaeis guineensis
Source: MapMan bin assignment (PLAZA 5.0)

Genes assigned to this bin (1):
- p5.00_sc00939_p0002

MapMan bin: Vesicle trafficking > post-Golgi trafficking > vesicle tethering > Golgin-mediated tethering > golgin (GC2)
Identifier: 22.3.4.10.4
Parent bin: Vesicle trafficking > post-Golgi trafficking > vesicle tethering > Golgin-mediated tethering
